Galactose metabolism in Treponema primitia ZAS 2
Subsystem of EMBL GEMs Treponema primitia ZAS 2, a genome-scale metabolic model of Treponema primitia ZAS 2. It holds 5 reactions and 1 gene.
The model file names no subsystems; reactions are grouped by the subsystem or pathway that their identifiers have in BiGG, VMH, KEGG or MetaCyc, so a group may be only a fragment of its pathway.

reaction | equation | compartment | EC | gene rule | PMID
6-phospho-beta-galactosidase | H2O + Lactose-6-phosphate → D-Glucose + D-Galactose 6-phosphate | cytosol | - | WP_015708510.1 | -
Galactose-6-phosphate isomerase | D-Galactose 6-phosphate ⇌ D-Tagatose 6-phosphate | cytosol | - | - | -
Galactose 1 phosphate uridylyltransferase | Alpha-D-Galactose 1-phosphate + H+ + UTP ⇌ Diphosphate + UDPgalactose | cytosol | 2.7.7.64 | - | -
Beta-glucuronidase (tryptophanyl) | H2O + Tryptophanyl-beta-D-glucuronide → D-Glucuronate + H+ + L-Tryptophan | cytosol | - | - | -
Glucuronosyltransferase (tryptophanyl) | L-Tryptophan + UDP-D-glucuronate ⇌ UDP + Tryptophanyl-beta-D-glucuronide | cytosol | - | - | -